Glycolysis / Gluconeogenesis in Mycoplasma alligatoris A21JP2
Subsystem of EMBL GEMs Mycoplasma alligatoris A21JP2, a genome-scale metabolic model of Mycoplasma alligatoris A21JP2. It holds 17 reactions and 15 genes.
The model file names no subsystems; reactions are grouped by the subsystem or pathway that their identifiers have in BiGG, VMH, KEGG or MetaCyc, so a group may be only a fragment of its pathway.

1. Enolase (ENO), EC 4.2.1.11
   D-Glycerate 2-phosphate <-> H2O + Phosphoenolpyruvate  (cytosol)
   Genes: WP_005683930.1

2. Pyruvate kinase (PYK), EC 2.7.1.40
   ADP + H+ + Phosphoenolpyruvate -> ATP + Pyruvate  (cytosol)
   Genes: WP_005683182.1

3. Pyruvate dehydrogenase (PDH), EC 2.3.1.12
   CoA + NAD+ + Pyruvate -> Acetyl-CoA + CO2 + NADH  (cytosol)
   Genes: (WP_005683085.1 and WP_005683147.1 and WP_005683160.1) or (WP_005683085.1 and WP_005683147.1 and WP_005683148.1 and WP_005683160.1)

4. Glycine-cleavage complex (GCCc), EC 1.8.1.4
   NAD+ + Dihydrolipolprotein -> H+ + NADH + Lipoylprotein  (cytosol)
   Genes: WP_005683160.1

5. Phosphoglycerate mutase (PGM), EC 5.4.2.12
   D-Glycerate 2-phosphate <-> 3-Phospho-D-glycerate  (cytosol)
   Genes: WP_005683844.1

6. Phosphoglycerate kinase (PGK), EC 2.7.2.3
   3-Phospho-D-glycerate + ATP <-> 3-Phospho-D-glyceroyl phosphate + ADP  (cytosol)
   Genes: WP_005683141.1 or WP_005683398.1

7. Fructose 6-phosphate aldolase (F6PA), EC 4.1.2
   D-Fructose 6-phosphate <-> Dihydroxyacetone + Glyceraldehyde 3-phosphate  (cytosol)

8. Fructose-bisphosphate aldolase (FBA), EC 4.1.2.13
   D-Fructose 1,6-bisphosphate <-> Dihydroxyacetone phosphate + Glyceraldehyde 3-phosphate  (cytosol)
   Genes: WP_005683389.1

9. Triose-phosphate isomerase (TPI), EC 5.3.1.1
   Dihydroxyacetone phosphate <-> Glyceraldehyde 3-phosphate  (cytosol)
   Genes: WP_005683398.1

10. Fructose-bisphosphatase (FBP), EC 3.1.3.11
   D-Fructose 1,6-bisphosphate + H2O -> D-Fructose 6-phosphate + Phosphate  (cytosol)

11. Phosphofructokinase (PFK), EC 2.7.1.11
   ATP + D-Fructose 6-phosphate -> ADP + D-Fructose 1,6-bisphosphate + H+  (cytosol)
   Genes: WP_005683096.1

12. Glucose-6-phosphate isomerase (PGI), EC 5.3.1.9
   D-Glucose 6-phosphate <-> D-Fructose 6-phosphate  (cytosol)
   Genes: WP_005683453.1

13. Glucose-6-phosphate phosphatase (G6PP), EC 3.1.3.9
   D-Glucose 6-phosphate + H2O -> D-Glucose + Phosphate  (cytosol)
   Genes: WP_005683855.1 or WP_005683979.1

14. Hexokinase (D-glucose:ATP) (HEX1), EC 2.7.1.2
   ATP + D-Glucose -> ADP + D-Glucose 6-phosphate + H+  (cytosol)

15. Glycogen phosphorylase (GLCP)
   Glycogen + Phosphate -> D-Glucose 1-phosphate  (cytosol)

16. Glucose-1-phosphate adenylyltransferase (GLGC), EC 2.7.7.27
   ATP + D-Glucose 1-phosphate + H+ -> ADPglucose + Diphosphate  (cytosol)
   Genes: WP_005683645.1

17. Glycogen synthase (ADPGlc) (GLCS1), EC 2.4.1.21
   ADPglucose -> ADP + Glycogen + H+  (cytosol)

Genes: WP_005683930.1, WP_005683389.1, WP_005683855.1, WP_005683979.1, WP_005683160.1, WP_005683645.1, WP_005683085.1, WP_005683147.1, WP_005683148.1, WP_005683096.1, WP_005683453.1, WP_005683141.1, WP_005683398.1, WP_005683844.1, WP_005683182.1